glycerophosphodiester degradation

Organism: Tarenaya hassleriana
Source: SpiderflowerCyc enzyme list, placed on PMN pathways by enzyme name (computationally predicted pathway/genome database)

Identifier: PWY-6952
Pathway class: Glycerol Degradation
Linked pathways: glycerone phosphate -> glycolysis I (from glucose 6-phosphate)
Evidence in the reference record: experimental

Summary (from the reference record of this pathway):
Escherichia coli K12 possesses two systems the salvage of glycerophosphoryl diesters, the Glp system and the Ugp system.

In the Glp system, the glpQ gene encodes a periplasmic glycerophosphoryl diester phosphodiesterase (periplasmic GDP) which hydrolyzes deacylated phospholipids to an alcohol and sn-glycerol 3-phosphate. The latter is then transported into the cell by the GlpT transporter. Periplasmic GDP is specific for the glycerophospho- moiety of the substrate, while the alcohol can be any one of several alcohols. This provides the cell with the capability of channeling a wide variety of glycerophosphodiesters into the glpQT-encoded dissimilatory system.

In the Ugp system the diesters are hydrolyzed during transport at the cytoplasmic side of the inner membrane to sn-glycerol 3-phosphate and an alcohol by a cytoplasmic GDP, an enzyme encoded by the ugpQ gene. The Ugp system is induced when the cells are starved for inorganic phospate, which is generates phosphate by the system [PMID 1851953].

In Escherichia coli sn-glycerol 3-phosphate can be further metabolized to glycerone phosphate by either of two membrane-bound enzymes, depending on the growth conditions. The presumed role of this process is the salvage of glycerol and glycerol phosphates generated by the breakdown of phospholipids and triacylglycerol. Under aerobic conditions, a homodimeric aerobic glycerol-3-P dehydrogenase (encoded by the glpD gene) is produced, which can accept either oxygen or nitrate as the electron acceptor [PMID 340460]. Under anaerobic conditions, a different glycerol-3-P dehydrogenase is preferentially expressed. This tri-heteromeric protein complex, which is encoded by the glpACB operon, channels the electrons from sn-glycerol 3-phosphate to either fumarate or nitrate [PMID 3286606].

Reaction steps:
1. an sn-glycerol 3-phosphate + H2O => an alcohol + sn-glycerol 3-phosphate + H+ (EC 3.1.4.46; GLYCPDIESTER-RXN)
   enzyme: glycerophosphoryl diester phosphodiesterase, encoded by LOC104811645, LOC104811840, LOC104812108, LOC104814200, LOC104817695, LOC104817875, LOC104818348, LOC104822422, LOC104825641, LOC104805317, LOC104809757
2. an electron-transfer quinone + sn-glycerol 3-phosphate [in] => an electron-transfer quinol + glycerone phosphate [in] (EC 1.1.5.3; RXN-15745; location: inner membrane (sensu Gram-negative Bacteria))
   no enzyme is linked to this step in the database

Genes (11): LOC104811645, LOC104811840, LOC104812108, LOC104814200, LOC104817695, LOC104817875, LOC104818348, LOC104822422, LOC104825641, LOC104805317, LOC104809757
